One subsystem of EMBL GEMs Moraxella nonliquefaciens CCUG 348, a genome-scale metabolic model of Moraxella nonliquefaciens CCUG 348: 28 reactions and 11 genes.
The model file names no subsystems; reactions are grouped by the subsystem or pathway that their identifiers have in BiGG, VMH, KEGG or MetaCyc, so a group may be only a fragment of its pathway.

reaction | equation | compartment | EC | gene rule | PMID
Acetaldehyde reversible transport | Acetaldehyde [extracellular space] <-> Acetaldehyde [cytosol] | several | - | none (spontaneous) | -
L alanine reversible transport via proton symport | L-Alanine [extracellular space] + H+ [extracellular space] <-> L-Alanine [cytosol] + H+ [cytosol] | several | - | I6G26_RS05190 [WP_062500485_1] or I6G26_RS03825 [WP_067008041_1] | -
Benzoate transport (diffusion) | Benzoate [extracellular space] <-> Benzoate [cytosol] | several | - | none (spontaneous) | -
Choline transport via proton symport | Choline [extracellular space] + H+ [extracellular space] <-> Choline [cytosol] + H+ [cytosol] | several | - | I6G26_RS09855 [WP_066891681_1] | -
CO2 transporter via diffusion | CO2 [extracellular space] <-> CO2 [cytosol] | several | - | none (spontaneous) | -
D lactate transport via proton symport | H+ [extracellular space] + D-Lactate [extracellular space] <-> H+ [cytosol] + D-Lactate [cytosol] | several | - | I6G26_RS08215 [WP_067009820_1] | -
Glycolate transport via proton symport, reversible | Glycolate [extracellular space] + H+ [extracellular space] <-> Glycolate [cytosol] + H+ [cytosol] | several | - | I6G26_RS08215 [WP_067009820_1] | -
Glycine reversible transport via proton symport | Glycine [extracellular space] + H+ [extracellular space] <-> Glycine [cytosol] + H+ [cytosol] | several | - | I6G26_RS05190 [WP_062500485_1] | -
Guanine transport | Guanine [extracellular space] <-> Guanine [cytosol] | several | - | - | -
H2O transport via diffusion | H2O [extracellular space] <-> H2O [cytosol] | several | - | none (spontaneous) | -
H2St | Hydrogen sulfide [extracellular space] <-> Hydrogen sulfide [cytosol] | several | - | none (spontaneous) | -
L lactate reversible transport via proton symport | H+ [extracellular space] + L-Lactate [extracellular space] <-> H+ [cytosol] + L-Lactate [cytosol] | several | - | I6G26_RS08215 [WP_067009820_1] | -
Sodium proton antiporter  HNA is 11 | Sodium [cytosol] + H+ [extracellular space] -> H+ [cytosol] + Sodium [extracellular space] | several | - | I6G26_RS04745 [WP_067008376_1] | -
Sodium proton antiporter (H:NA is 1.5) | 2 Sodium [cytosol] + 3 H+ [extracellular space] -> 3 H+ [cytosol] + 2 Sodium [extracellular space] | several | - | I6G26_RS08730 [WP_066893213_1] | -
Ammonia reversible transport | Ammonium [extracellular space] <-> Ammonium [cytosol] | several | - | none (spontaneous) | -
NMN transport via NMN glycohydrolase | H2O [cytosol] + NMN [extracellular space] -> H+ [cytosol] + Nicotinamide [cytosol] + Alpha-D-Ribose 5-phosphate [cytosol] | several | 3.2.2.14 | - | -
NO transport (diffusion) | Nitric oxide [extracellular space] <-> Nitric oxide [cytosol] | several | - | - | -
O2 transport  diffusion | O2 [extracellular space] <-> O2 [cytosol] | several | - | none (spontaneous) | -
Phosphate reversible transport via symport | H+ [extracellular space] + Phosphate [extracellular space] <-> H+ [cytosol] + Phosphate [cytosol] | several | - | WP_082995511.1 | -
Pantothenate sodium symporter | Sodium [extracellular space] + (R)-Pantothenate [extracellular space] <-> Sodium [cytosol] + (R)-Pantothenate [cytosol] | several | - | panF [WP_067009645_1] | -
L proline reversible transport via proton symport | H+ [extracellular space] + L-Proline [extracellular space] <-> H+ [cytosol] + L-Proline [cytosol] | several | - | putP [WP_067010189_1] | -
Na+/Proline-L symporter | Sodium [extracellular space] + L-Proline [extracellular space] -> Sodium [cytosol] + L-Proline [cytosol] | several | - | putP [WP_067010189_1] | -
Pyridoxine transport via diffusion | Pyridoxine [extracellular space] <-> Pyridoxine [cytosol] | several | - | - | -
L-serine via sodium symport | Sodium [extracellular space] + L-Serine [extracellular space] -> Sodium [cytosol] + L-Serine [cytosol] | several | - | sstT [WP_066894027_1] | -
Succinate transport via proton symport | H+ [extracellular space] + Succinate [extracellular space] <-> H+ [cytosol] + Succinate [cytosol] | several | - | I6G26_RS10070 [WP_067006762_1] | -
L-threonine  via sodium symport | Sodium [extracellular space] + L-Threonine [extracellular space] -> Sodium [cytosol] + L-Threonine [cytosol] | several | - | sstT [WP_066894027_1] | -
Alpha ketoglutaratemalate transporter | 2-Oxoglutarate [cytosol] + L-Malate [extracellular space] <-> L-Malate [cytosol] + 2-Oxoglutarate [extracellular space] | several | - | I6G26_RS10070 [WP_067006762_1] | -
2 oxoglutarate reversible transport via symport | 2-Oxoglutarate [extracellular space] + H+ [extracellular space] <-> 2-Oxoglutarate [cytosol] + H+ [cytosol] | several | - | I6G26_RS10070 [WP_067006762_1] | -

Subsystem: Transport, extracellular